L-proline degradation into L-glutamate in Tuber magnatum

Class: Amino-acid degradation. Proteins placed by automatic annotation (unreviewed entries).

Sub-pathway: L-glutamate from L-proline
Step 2 of 2: L-glutamate gamma-semialdehyde dehydrogenase (EC 1.2.1.88). Genes: C7212DRAFT_187984 (A0A317SUD8)
  L-glutamate 5-semialdehyde + NAD(+) + H2O = L-glutamate + NADH + 2 H(+) [RHEA:30235]
